# Lipid metabolism > lipid A biosynthesis > UDP-3-O-(3-hydroxymyristoyl)glucosamine N-acyltransferase (LpxD)

Organism: Carpinus fangiana
Source: MapMan bin assignment (PLAZA 5.0)

Genes assigned to this bin (1):
- Cfa021643

Identifier: 5.6.3
Parent bin: Lipid metabolism > lipid A biosynthesis
